A KEGG organism pathway
Organism: Sphingopyxis alaskensis (Prokaryotes > Bacteria > Alphaproteobacteria > Sphingopyxis)
The steps and any description are KEGG's general ones. This genome's genes are matched to them by orthology.

## Reaction sequence 1
1) 3-Phospho-D-glycerate => 3-Phosphonooxypyruvate. 3-Phospho-D-glycerate + NAD+ <=> 3-Phosphonooxypyruvate + NADH + H+ (R01513, EC 1.1.1.95). Catalysed by D-3-phosphoglycerate dehydrogenase / 2-oxoglutarate reductase: Sala_0616.
2) 3-Phosphonooxypyruvate => O-Phospho-L-serine. O-Phospho-L-serine + 2-Oxoglutarate <=> 3-Phosphonooxypyruvate + L-Glutamate (R04173, EC 2.6.1.52). Catalysed by phosphoserine aminotransferase: Sala_0617.
3) O-Phospho-L-serine => L-Serine. O-Phospho-L-serine + H2O <=> L-Serine + Orthophosphate (R00582, EC 3.1.3.3). Catalysed by phosphoserine phosphatase: Sala_1468.

## Further reactions
Glycine => L-Serine. 5,10-Methylenetetrahydrofolate + Glycine + H2O <=> Tetrahydrofolate + L-Serine (R00945, EC 2.1.2.1). Catalysed by glycine hydroxymethyltransferase: Sala_0791.
2-Phospho-D-glycerate <=> Phosphoenolpyruvate. 2-Phospho-D-glycerate <=> Phosphoenolpyruvate + H2O (R00658, EC 4.2.1.11). Catalysed by enolase 1/2/3: Sala_0523.
Phosphoenolpyruvate => Oxaloacetate. Orthophosphate + Oxaloacetate <=> H2O + Phosphoenolpyruvate + CO2 (R00345, EC 4.1.1.31). Catalysed by phosphoenolpyruvate carboxylase: Sala_3081.
Oxaloacetate => (S)-Malate. (S)-Malate + NAD+ <=> Oxaloacetate + NADH + H+ (R00342, EC 1.1.1.37). Catalysed by malate dehydrogenase: Sala_2230.
Acetate <=> Acetyl-CoA. ATP + Acetate + CoA <=> AMP + Diphosphate + Acetyl-CoA (R00235, EC 6.2.1.1). Catalysed by acetyl-CoA synthetase: Sala_1811.
(2R)-3-Sulfolactate => 3-Sulfopyruvate. (2R)-3-Sulfolactate + NAD+ <=> 3-Sulfopyruvate + NADH + H+ (R07136, EC 1.1.1.37). Catalysed by malate dehydrogenase: Sala_2230.
Glycerone phosphate <=> D-Fructose 1,6-bisphosphate. D-Fructose 1,6-bisphosphate <=> Glycerone phosphate + D-Glyceraldehyde 3-phosphate (R01068, EC 4.1.2.13). Catalysed by fructose-bisphosphate aldolase, class I: Sala_1317.
D-Fructose 1,6-bisphosphate => D-Fructose 6-phosphate. D-Fructose 1,6-bisphosphate + H2O <=> D-Fructose 6-phosphate + Orthophosphate (R00762, EC 3.1.3.11). Catalysed by fructose-1,6-bisphosphatase II / sedoheptulose-1,7-bisphosphatase: Sala_2107.
L-Serine => 5,10-Methylenetetrahydromethanopterin. L-Serine + 5,6,7,8-Tetrahydromethanopterin <=> 5,10-Methylenetetrahydromethanopterin + Glycine + H2O (R09099, EC 2.1.2.1). Catalysed by glycine hydroxymethyltransferase: Sala_0791.
2-Phospho-D-glycerate <=> 3-Phospho-D-glycerate (R01518, EC 5.4.2.11). Catalysed by 2,3-bisphosphoglycerate-dependent phosphoglycerate mutase: Sala_2829.
S-(Hydroxymethyl)glutathione => S-Formylglutathione. S-(Hydroxymethyl)glutathione + NAD+ <=> S-Formylglutathione + NADH + H+ (R06983, EC 1.1.1.284). Catalysed by S-(hydroxymethyl)glutathione dehydrogenase / alcohol dehydrogenase: Sala_3073, Sala_1839.
S-Formylglutathione => Formate. S-Formylglutathione + H2O <=> Formate + Glutathione (R00527, EC 3.1.2.12). Catalysed by S-formylglutathione hydrolase: Sala_1834.

Name of this pathway: Methane metabolism - Sphingopyxis alaskensis
KEGG pathway sal00680
Class: Metabolism > Energy metabolism

Methane is metabolized principally by methanotrophs and methanogens in the global carbon cycle. Methanotrophs consume methane as the only source of carbon, while methanogens produce methane as a metabolic byproduct. Methylotrophs, which are microorganisms that can obtain energy for growth by oxidizing one-carbon compounds, such as methanol and methane, are situated between methanotrophs and methanogens. Methanogens can obtain energy for growth by converting a limited number of substrates to methane under anaerobic conditions. Three types of methanogenic pathways are known: CO2 to methane, methanol to methane, and acetate to methane. Methanogens use 2-mercaptoethanesulfonate (CoM; coenzyme M) as the terminal methyl carrier in methanogenesis and have four enzymes for CoM biosynthesis. Coenzyme B-Coenzyme M heterodisulfide reductase (Hdr), requiring for the final reaction steps of methanogenic pathway, is divided into two types: cytoplasmic HdrABC in most methanogens and membrane-bound HdrED in Methanosarcina species. In methanotrophs and methyltrophs methane is oxidized to form formaldehyde, which is at the diverging point for further oxidation to CO2 for energy source and assimilation for biosynthesis. There are three pathways that convert formaldehyde to C2 or C3 compounds: serine pathway, ribulose monophosphate pathway, and xylulose monophosphate pathway. The first two pathways are found in prokaryotes and the third is found in yeast. As a special case of methylotrophs, various amines can be used as carbon sources in trimethylamine metabolism.

## Modules complete in this genome
Serine biosynthesis, glycerate-3P => serine (M00020)
